L-leucine biosynthesis in Flammeovirga pectinis

Class: Amino-acid biosynthesis. Proteins placed by automatic annotation (unreviewed entries).

Sub-pathway: L-leucine from 3-methyl-2-oxobutanoate
Step 2 of 4: 3-isopropylmalate dehydratase (EC 4.2.1.33). Genes: leuC (EI427_16155, A0A3Q9FMR1), leuD (EI427_16160, A0A3S9P668)
  (2R,3S)-3-isopropylmalate = (2S)-2-isopropylmalate [RHEA:32287]
Step 3 of 4: 3-isopropylmalate dehydrogenase (EC 1.1.1.85). Genes: leuB (EI427_16165, A0A3Q9FRS0)
  (2R,3S)-3-isopropylmalate + NAD(+) = 4-methyl-2-oxopentanoate + CO2 + NADH [RHEA:32271]
Step 4 of 4: branched-chain-amino-acid transaminase (EC 2.6.1.42). Genes: EI427_00930 (A0A3Q9FMV6)
  L-leucine + 2-oxoglutarate = 4-methyl-2-oxopentanoate + L-glutamate [RHEA:18321]
  L-isoleucine + 2-oxoglutarate = (S)-3-methyl-2-oxopentanoate + L-glutamate [RHEA:24801]
  L-valine + 2-oxoglutarate = 3-methyl-2-oxobutanoate + L-glutamate [RHEA:24813]
Step 4 of 4: branched-chain-amino-acid transaminase (EC 2.6.1.42). Genes: ilvE (EI427_12530, A0A3Q9FPK9)
  L-leucine + 2-oxoglutarate = 4-methyl-2-oxopentanoate + L-glutamate [RHEA:18321]
  L-valine + 2-oxoglutarate = 3-methyl-2-oxobutanoate + L-glutamate [RHEA:24813]
  L-isoleucine + 2-oxoglutarate = (S)-3-methyl-2-oxopentanoate + L-glutamate [RHEA:24801]
